Fructose and mannose metabolism in Achromobacter insuavis AXX A
Subsystem of AGORA2 Achromobacter insuavis AXX A, a genome-scale metabolic model of Achromobacter insuavis AXX A, version 2.01. It holds 6 reactions and 9 genes.

1. D-Fructose 1-Phosphate D-Glyceraldehyde-3-Phosphate-Lyase, EC 4.1.2.13
   D-Fructose 1-phosphate <-> Dihydroxyacetone phosphate + D-Glyceraldehyde  (cytosol)
   Genes: Achromobacter_insuavis_AXX_A__.RAST.CDS.766
   Rhea 30854; KEGG R02568; MetaNetX MNXR99460

2. Mannose-1-Phosphate Guanylyltransferase (GDP), EC 2.7.7.22
   GDP + H+ + D-Mannose 1-phosphate -> GDP-alpha-D-mannose(2-) + phosphate  (cytosol)
   Genes: Achromobacter_insuavis_AXX_A__.RAST.CDS.239 or Achromobacter_insuavis_AXX_A__.RAST.CDS.2018
   Rhea 12908; KEGG R00883; MetaNetX MNXR101376

3. GDP-D-Mannose Dehydratase, EC 4.2.1.47
   GDP-alpha-D-mannose(2-) -> GDP-4-dehydro-6-deoxy-alpha-D-mannose(2-) + H2O  (cytosol)
   Genes: Achromobacter_insuavis_AXX_A__.RAST.CDS.241
   Rhea 23823; KEGG R00888; MetaNetX MNXR100377

4. GDP-L-Fucose Synthase, EC 1.1.1.271
   GDP-4-dehydro-6-deoxy-alpha-D-mannose(2-) + H+ + NADPH -> GDP-L-fucose(2-) + NADP+  (cytosol)
   Genes: Achromobacter_insuavis_AXX_A__.RAST.CDS.242
   Rhea 18888; KEGG R05692; MetaNetX MNXR100108

5. Phosphomannomutase, EC 5.4.2.8
   D-Mannose 1-phosphate <-> D-Mannose 6-phosphate  (cytosol)
   Genes: Achromobacter_insuavis_AXX_A__.RAST.CDS.1340 or Achromobacter_insuavis_AXX_A__.RAST.CDS.233
   Rhea 11143; KEGG R01818; MetaNetX MNXR101729

6. Mannose-6-Phosphate Isomerase, EC 5.3.1.8
   D-Mannose 6-phosphate <-> D-Fructose 6-phosphate  (cytosol)
   Genes: Achromobacter_insuavis_AXX_A__.RAST.CDS.4165 or Achromobacter_insuavis_AXX_A__.RAST.CDS.999
   KEGG R01819; MetaNetX MNXR101382

Genes: Achromobacter_insuavis_AXX_A__.RAST.CDS.766, Achromobacter_insuavis_AXX_A__.RAST.CDS.242, Achromobacter_insuavis_AXX_A__.RAST.CDS.241, Achromobacter_insuavis_AXX_A__.RAST.CDS.239, Achromobacter_insuavis_AXX_A__.RAST.CDS.2018, Achromobacter_insuavis_AXX_A__.RAST.CDS.4165, Achromobacter_insuavis_AXX_A__.RAST.CDS.999, Achromobacter_insuavis_AXX_A__.RAST.CDS.1340, Achromobacter_insuavis_AXX_A__.RAST.CDS.233